Organism: Solanum lycopersicum
Source: MapMan bin assignment (MapMan store resource 539)

Genes assigned to this bin (1):
- LOC101250296 (pre-mRNA-processing protein 40C)

MapMan bin: RNA processing > pre-RNA splicing > U2-type-intron-specific major spliceosome > U1 small nuclear ribonucleoprotein particle (snRNP) > accessory protein activities > pre-mRNA-processing protein (PRP40C)
Identifier: 16.1.1.1.5.5
Parent bin: RNA processing > pre-RNA splicing > U2-type-intron-specific major spliceosome > U1 small nuclear ribonucleoprotein particle (snRNP) > accessory protein activities
